Purine catabolism in Cellulomonas massiliensis MGYG HGUT 01416
Subsystem of AGORA2 Cellulomonas massiliensis MGYG HGUT 01416, a genome-scale metabolic model of Cellulomonas massiliensis MGYG HGUT 01416, version 2.01. It holds 9 reactions and 7 genes.

1. 5aizc decarboxylase, EC 4.1.1.21
   5-amino-1-(5-phospho-D-ribosyl)imidazole-4-carboxylate + H+ => 5-amino-1-(5-phospho-D-ribosyl)imidazole + CO2  (cytosol)
   Genes: (Cellulomonas_massiliensis_MGYG_HGUT_01416__.RAST.CDS.1884 and Cellulomonas_massiliensis_MGYG_HGUT_01416__.RAST.CDS.1885) or Cellulomonas_massiliensis_MGYG_HGUT_01416__.RAST.CDS.1884 or Cellulomonas_massiliensis_MGYG_HGUT_01416__.RAST.CDS.1885

2. Adenosine Deaminase, EC 3.5.4.4
   Adenosine + H2O + H+ => Inosine + Ammonium  (cytosol)
   Genes: Cellulomonas_massiliensis_MGYG_HGUT_01416__.RAST.CDS.81 or Cellulomonas_massiliensis_MGYG_HGUT_01416__.RAST.CDS.1548

3. Purine-Nucleoside Phosphorylase (Inosine), EC 2.4.2.1, 2.4.2.15
   Inosine + phosphate <=> Hypoxanthine + alpha-D-Ribose 1-phosphate  (cytosol)
   Genes: Cellulomonas_massiliensis_MGYG_HGUT_01416__.RAST.CDS.78

4. Purine-Nucleoside Phosphorylase (Deoxyinosine), EC 2.4.2.1, 2.4.2.4
   Deoxyinosine + phosphate <=> 2-Deoxy-D-ribose 1-phosphate + Hypoxanthine  (cytosol)
   Genes: Cellulomonas_massiliensis_MGYG_HGUT_01416__.RAST.CDS.78

5. Purine-Nucleoside Phosphorylase (Deoxyadenosine), EC 2.4.2.1
   2-deoxyadenosine + phosphate <=> 2-Deoxy-D-ribose 1-phosphate + Adenine  (cytosol)
   Genes: Cellulomonas_massiliensis_MGYG_HGUT_01416__.RAST.CDS.78

6. Purine-Nucleoside Phosphorylase (Deoxyguanosine), EC 2.4.2.1, 2.4.2.4
   Deoxyguanosine + phosphate <=> 2-Deoxy-D-ribose 1-phosphate + Guanine  (cytosol)
   Genes: Cellulomonas_massiliensis_MGYG_HGUT_01416__.RAST.CDS.78

7. Purine-Nucleoside Phosphorylase (Guanosine), EC 2.4.2.1, 2.4.2.15
   Guanosine + phosphate <=> Guanine + alpha-D-Ribose 1-phosphate  (cytosol)
   Genes: Cellulomonas_massiliensis_MGYG_HGUT_01416__.RAST.CDS.78

8. 5-Nucleotidase (IMP), EC 3.1.3.5, 3.1.3.99
   H2O + IMP => Inosine + phosphate  (cytosol)
   Genes: Cellulomonas_massiliensis_MGYG_HGUT_01416__.RAST.CDS.2687

9. Xanthine phosphoribosyltransferase, reversible, EC 2.4.2.22, 2.4.2.8
   Diphosphate + Xanthosine 5-phosphate <=> 5-Phospho-alpha-D-ribose 1-diphosphate + Xanthine  (cytosol)
   Genes: Cellulomonas_massiliensis_MGYG_HGUT_01416__.RAST.CDS.1181